Signaling by EGFR

Organism: Caenorhabditis elegans
Source: Reactome R-CEL-177929; GO: epidermal growth factor receptor signaling pathway (GO:0007173)

Inferred computationally, by protein orthology, from the curated human pathway; names of forms and residue numbers follow that pathway's proteins.

References, PMID: 21252999, 12297041, 15142631, 36191627, 34206026, 27221039, 10459005, 10404636

Part of: Signaling by Receptor Tyrosine Kinases
Sub-pathways:
- GRB2 events in EGFR signaling
- GAB1 signalosome
- EGFR interacts with phospholipase C-gamma
- SHC1 events in EGFR signaling
- EGFR downregulation

Steps in order:

(1) EGFR binds EGF ligand
Inputs: EGFR (let-23) [plasma membrane] + Homologues of EGF [extracellular region]
Outputs: EGFR:EGF-like ligands [plasma membrane]
Where:
  Homologues of EGF = any of EGF (F14B4.1), rme-2
  EGFR:EGF-like ligands = complex of EGFR (let-23), Homologues of EGF
References, PMID: 8639530
Leads to: step 3

(2) AAMP binds EGFR
Inputs: AAMP (Y111B2A.12) [cytosol] + EGFR (let-23) [plasma membrane]
Outputs: EGFR:AAMP [plasma membrane]
Where:
  EGFR:AAMP = complex of AAMP (Y111B2A.12), EGFR (let-23)
References, PMID: 12473591, 31075398
Leads to: step 3

(3) EGFR dimerization
Inputs: 2 EGFR:EGF-like ligands
Outputs: EGF-like ligands:EGFR dimer
Compartment: plasma membrane
Activators (+): EGFR:AAMP
Where:
  EGF-like ligands:EGFR dimer = complex of 2 EGFR:EGF-like ligands
References, PMID: 31075398, 8639530
Leads to: step 4, step 5

(4) Phosphorylation of EGFR by SRC kinase
Inputs: 12 ATP [cytosol] + EGF-like ligands:EGFR dimer [plasma membrane]
Outputs: 12 ADP [cytosol] + EGF-like ligands:p-6Y EGFR dimer [plasma membrane]
Catalyst: SRC-1 [plasma membrane], protein tyrosine kinase activity (active unit: SRC-1) (EC 2.7.10.2)
Where:
  EGF-like ligands:p-6Y EGFR dimer = complex of 2 p-6Y-EGFR (let-23), 2 Homologues of EGF
  p-6Y-EGFR (let-23): with O4'-phospho-L-tyrosine at 1016, O4'-phospho-L-tyrosine at 1069, O4'-phospho-L-tyrosine at 1092, O4'-phospho-L-tyrosine at 1110, O4'-phospho-L-tyrosine at 1172, O4'-phospho-L-tyrosine at 1197
References, PMID: 8845374
Leads on, in another pathway, to: GRB2:SOS1 complex binds to EGF:EGFR complex (in GRB2 events in EGFR signaling); Binding of CBL to EGFR (in EGFR downregulation); Phospholipase C-gamma1 binds to the activated EGF receptor (in EGFR interacts with phospholipase C-gamma); Localization of CBL:GRB2 to the membrane (in EGFR downregulation)

(5) EGFR autophosphorylation
Inputs: 12 ATP [cytosol] + EGF-like ligands:EGFR dimer [plasma membrane]
Outputs: 12 ADP [cytosol] + EGF-like ligands:p-6Y EGFR dimer [plasma membrane]
Catalyst: EGF-like ligands:EGFR dimer [plasma membrane], protein tyrosine kinase activity (active unit: EGFR (let-23)) (EC 2.7.10.2)
References, PMID: 2022652, 22886303, 2543678, 23912460, 35635086, 1688559, 22886302
Leads on, in another pathway, to: GRB2:SOS1 complex binds to EGF:EGFR complex (in GRB2 events in EGFR signaling); Binding of CBL to EGFR (in EGFR downregulation); Phospholipase C-gamma1 binds to the activated EGF receptor (in EGFR interacts with phospholipase C-gamma); PTK2 binds activated EGFR (in Extra-nuclear estrogen signaling); Localization of CBL:GRB2 to the membrane (in EGFR downregulation)

Members (sub-pathways included) (29): F14B4.1, F20H11.4, F52C6.3, T28F4.3, Y111B2A.12, Y39A3A.4, Y48G9A.9, Y71G12B.31, aap-1, age-1, cdap-2, cdc-42, ehs-1, epn-1, hgrs-1, let-23, let-60, pix-1, plc-3, ptp-1, rme-2, sem-5, sli-1, sos-1, src-1, stam-1, ubq-1, ubq-2, unc-57